A KEGG organism pathway
Organism: Desulfolutivibrio sulfodismutans (Prokaryotes > Bacteria > Thermodesulfobacteriota > Desulfolutivibrio)
Projected from a reference pathway through KEGG orthologs, so not all of it need apply to this organism.

## Reactions
1-Hydroxymethylnaphthalene => 1-Naphthaldehyde. 1-Hydroxymethylnaphthalene + NAD+ <=> 1-Naphthaldehyde + NADH + H+ (R06917, EC 1.1.1.1). Catalysed by acetaldehyde dehydrogenase / alcohol dehydrogenase: adhE (GD606_09045); alcohol dehydrogenase: GD606_12135.
(2-Naphthyl)methanol => 2-Naphthaldehyde. (2-Naphthyl)methanol + NAD+ <=> 2-Naphthaldehyde + NADH + H+ (R06927, EC 1.1.1.1). Catalysed by acetaldehyde dehydrogenase / alcohol dehydrogenase: adhE; alcohol dehydrogenase: GD606_12135.

## Compounds on the reference map, across all species
Catechol; Succinyl-CoA; 2,5-Dihydroxybenzoate; Salicylate; Naphthalene; (2-Naphthyl)methanol; 2,3-Dihydroxytoluene; Naphthalene-1,2-diol; 1-Hydroxy-2-naphthoate; cis-1,2-Dihydronaphthalene-1,2-diol; Salicylaldehyde; trans-o-Hydroxybenzylidenepyruvate; 2-Hydroxychromene-2-carboxylate; 4-Methylcatechol; 1-Methylnaphthalene; cis-1,2-Dihydroxy-1,2-dihydro-8-methylnaphthalene; 1,2-Dihydroxy-8-methylnaphthalene; 2-Hydroxy-8-methylchromene-2-carboxylate; 2-Hydroxy-3-methylbenzalpyruvate; 3-Methylsalicylaldehyde; 3-Methylsalicylate; 1-Hydroxymethylnaphthalene; 1-Naphthaldehyde; 1-Naphthoic acid; cis-1,2-Dihydroxy-1,2-dihydro-8-carboxynaphthalene; 1,2-Dihydroxy-8-carboxynaphthalene; 2-Carboxy-2-hydroxy-8-carboxychromene; 2-Hydroxy-3-carboxybenzalpyruvate; 3-Formylsalicylic acid; 2-Hydroxyisophthalic acid; 2-Methylnaphthalene; 2-Naphthaldehyde; 4-Formylsalicylic acid; 2-Naphthoic acid; cis-1,2-Dihydroxy-1,2-dihydro-7-methylnaphthalene; 4-Methylsalicylate; cis-1,2-Dihydroxy-1,2-dihydro-7-hydroxymethylnaphthalene; 1,2-Dihydroxy-7-hydroxymethylnaphthalene; 2-Hydroxy-7-hydroxymethylchromene-2-carboxylate; 2-Hydroxy-4-hydroxymethylbenzalpyruvate; 4-Hydroxymethylsalicylaldehyde; 4-Hydroxymethylsalicylate; 4-Hydroxymethylcatechol; 5,6,7,8-Tetrahydro-2-naphthoic acid; cis-2-Carboxycyclohexyl-acetic acid; Decahydro-2-naphthoic acid; Tetralin; 2-Naphtylmethylsuccinic acid; Naphthyl-2-methyl-succinyl-CoA; Naphthyl-2-methylene-succinyl-CoA; Naphthyl-2-hydroxymethyl-succinyl CoA; Naphthyl-2-oxomethyl-succinyl-CoA; 2-Naphthoyl-CoA; 1,6-Naphthalenedisulfonic acid; 2,6-Naphthalenedisulfonic acid; 1,2-Dihydroxynaphthalene-6-sulfonate; (Z)-4-(2-Hydroxy-5-sulfonatophenyl)-2-oxo-3-butenoate; 5-Sulfosalicylate; 1-Naphthalenesulfonic acid; 2-Naphthalenesulfonic acid

Name of this pathway: Naphthalene degradation - Desulfolutivibrio sulfodismutans
KEGG pathway dsd00626
Class: Metabolism > Xenobiotics biodegradation and metabolism

## Related pathways
Tyrosine metabolism
